Gut microbiome atlas model msp_0451: Sphingolipid metabolism
Organism: unclassified Ruminococcus (metagenomic species pangenome msp_0451)
5 reactions.
The model file names no subsystems; reactions are grouped by the subsystem or pathway that their identifiers have in BiGG, VMH, KEGG or MetaCyc, so a group may be only a fragment of its pathway.

reaction | equation | compartment | EC | gene rule | PMID
rxn02409: beta-D-Galactosyl-1,4-beta-D-glucosylceramide galactohydrolase | H2O + LacCer -> beta D-Galactose + Glucocerebroside | cytosol | 3.2.1.23 | - | -
rxn01089: D-Glucosyl-N-acylsphingosine glucohydrolase | H2O + Glucocerebroside -> D-Glucose + Ceramide | cytosol | 3.2.1.45 | - | -
rxn02821: Acylneuraminyl hydrolase | H2O + GM4 -> Neu5Ac + Cerebroside | cytosol | 3.2.1.18 | - | -
rxn11567: beta-D-Galactosyl-1,4-beta-D-glucosylceramide galactohydrolase | H2O + LacCer -> Galactose + Glucocerebroside | cytosol | 3.2.1.23 | - | -
rxn11587: Digalactosylceramide galactohydrolase | H2O + Digalactosylceramide -> Galactose + Cerebroside | cytosol | 3.2.1.22 | - | -